UMP biosynthesis via de novo pathway in Flavobacterium piscinae

Class: Pyrimidine metabolism. Proteins placed by automatic annotation (unreviewed entries).

Sub-pathway: (S)-dihydroorotate from bicarbonate
Step 1 of 3: carbamoyl-phosphate synthase (glutamine-hydrolyzing) (EC 6.3.5.5); glutaminase (EC 3.5.1.2). Genes: carA (EQG68_01905, A0A4Q1KXS6)
  hydrogencarbonate + L-glutamine + 2 ATP + H2O = carbamoyl phosphate + L-glutamate + 2 ADP + phosphate + 2 H(+) [RHEA:18633]
  L-glutamine + H2O = L-glutamate + NH4(+) [RHEA:15889]
Step 2 of 3: aspartate carbamoyltransferase (EC 2.1.3.2). Genes: pyrB (EQG68_08430, A0A4V1N4I2)
  carbamoyl phosphate + L-aspartate = N-carbamoyl-L-aspartate + phosphate + H(+) [RHEA:20013]

Sub-pathway: orotate from (S)-dihydroorotate (quinone route)
Step 1 of 1: dihydroorotate dehydrogenase (quinone) (EC 1.3.5.2). Genes: pyrD (EQG68_11410, A0A4Q1KL72)
  (S)-dihydroorotate + a quinone = orotate + a quinol [RHEA:30187]

Sub-pathway: UMP from orotate
Step 1 of 2: orotate phosphoribosyltransferase (EC 2.4.2.10). Genes: pyrE (EQG68_07465, A0A4Q1KTC6)
  orotidine 5'-phosphate + diphosphate = orotate + 5-phospho-alpha-D-ribose 1-diphosphate [RHEA:10380]
Step 2 of 2: orotidine-5'-phosphate decarboxylase (EC 4.1.1.23). Genes: pyrF (EQG68_10950, A0A4Q1KM27)
  orotidine 5'-phosphate + H(+) = UMP + CO2 [RHEA:11596]
